inosine-5'-phosphate biosynthesis I in Desmarestia herbacea
Subsystem of 16bestgem Desmarestia herbacea MALE, a genome-scale metabolic model of Desmarestia herbacea. It holds 4 reactions and 7 genes.

- IMP + H2O <-> 5-formamido-1-(5-phospho-D-ribosyl)-imidazole-4-carboxamide in the cytosol. IMP 1,2-hydrolase (decyclizing), encoded by D_herbacea_M_contig194_4643_1.
- an N10-formyltetrahydrofolate + 5-amino-1-(5-phospho-D-ribosyl)imidazole-4-carboxamide <-> a tetrahydrofolate + 5-formamido-1-(5-phospho-D-ribosyl)-imidazole-4-carboxamide in the cytosol. 10-Formyltetrahydrofolate:5'-phosphoribosyl-5-amino-4-, encoded by D_herbacea_M_contig194_4643_1.
- ATP + 5-amino-1-(5-phospho-D-ribosyl)imidazole-4-carboxylate + L-aspartate -> H+ + ADP + phosphate + 5'-phosphoribosyl-4-(N-succinocarboxamide)-5-aminoimidazole in the cytosol. 1-(5-Phosphoribosyl)-5-amino-4-carboxyimidazole:L-aspartate ligase, encoded by (D_herbacea_M_contig149_2820_1) or (D_herbacea_M_contig199_4800_1).
- 5'-phosphoribosyl-4-(N-succinocarboxamide)-5-aminoimidazole -> fumarate + 5-amino-1-(5-phospho-D-ribosyl)imidazole-4-carboxamide in the cytosol. 1-(5'-Phosphoribosyl)-5-amino-4-(N-succinocarboxamide)-imidazole, encoded by (D_herbacea_M_contig97_16109_1) or (D_herbacea_M_contig97_16106_1) or (D_herbacea_M_contig85_15381_1) or (D_herbacea_M_contig97_16106_1 and D_herbacea_M_contig97_16105_1).